HMGCR
Organism: Homo sapiens
Evidence: text mining, prediction, high-throughput screens or automatic expansion of pathway diagrams; not curated as such by hand
Identifier: P04035
Protein name: 3-hydroxy-3-methylglutaryl-coenzyme A reductase

Text-mined or predicted regulation:
- CD36 (Platelet glycoprotein 4) acts on HMGCR [REACH; PMID 33718197]
- ATF6 (Cyclic AMP-dependent transcription factor ATF-6 alpha) induces transcription of HMGCR [ExTRI; PMID 23924739]
- CREB1 (Cyclic AMP-responsive element-binding protein 1) induces transcription of HMGCR [GEREDB; PMID 15644462]
- CREM (cAMP-responsive element modulator) induces transcription of HMGCR [ExTRI; PMID 18775413]
- PPARA (Peroxisome proliferator-activated receptor alpha) induces transcription of HMGCR [GEREDB; PMID 20042322]
- SIX4 (Homeobox protein SIX4) induces transcription of HMGCR [ExTRI; PMID 17517128]
- TP53 (Cellular tumor antigen p53) induces transcription of HMGCR [ExTRI; PMID 19454241]
- ZNF274 (Neurotrophin receptor-interacting factor homolog) induces transcription of HMGCR [GEREDB; PMID 18677445]
- Transcription factors without a cited paper, each regulates transcription of HMGCR: ARID2, GLYR1, RFX1 [ReMap, DoRothEA confidence D]; CEBPA, CTCF, EGR1, ETS1, FOS, HNF4A, STAT1, TFAP2C [PAZAR, DoRothEA confidence D]; FOXA1 [HOCOMOCO, JASPAR, PAZAR, DoRothEA confidence C]; SP1 [ENCODE-proximal]; TBP [IntAct, DoRothEA confidence D]; VDR [ARACNe-GTEx, PAZAR, DoRothEA confidence D]
- Phosphorylation at Ser872 by CD36 [REACH; PMID 33718197]